Organism: Petunia axillaris
Source: MapMan bin assignment (PLAZA 5.0)

Nuclease (2):
Peaxi162Scf00301g01111, Peaxi162Scf00715g00010

MapMan bin: RNA processing > RNA surveillance > non-canonical RNA decapping and decay
Identifier: 16.4.3
Parent bin: RNA processing > RNA surveillance
Child terms with annotated genes: RNA processing > RNA surveillance > non-canonical RNA decapping and decay > decapping nuclease (DXO1) (2)
